# Protein translocation > peroxisome > importomer translocation system > cargo-receptor docking complex > component Pex14

Organism: Brassica napus
Source: MapMan bin assignment (PLAZA 5.0)

Genes assigned to this bin (4):
- A06p29570
- A09p07860
- C03p63930
- C09p08860

Identifier: 23.4.1.2.2
Parent bin: Protein translocation > peroxisome > importomer translocation system > cargo-receptor docking complex
